Protoporphyrin-IX biosynthesis in Rickettsia asembonensis

Class: Porphyrin-containing compound metabolism. Proteins placed by automatic annotation (unreviewed entries).

Sub-pathway: 5-aminolevulinate from glycine
Step 1 of 1: 5-aminolevulinate synthase (EC 2.3.1.37). Genes: SB78_03215 (A0A0C2LZH4)
  succinyl-CoA + glycine + H(+) = 5-aminolevulinate + CO2 + CoA [RHEA:12921]

Sub-pathway: coproporphyrinogen-III from 5-aminolevulinate
Step 1 of 4: porphobilinogen synthase (EC 4.2.1.24). Genes: SB78_06360 (A0A0C2QWZ1)
  2 5-aminolevulinate = porphobilinogen + 2 H2O + H(+) [RHEA:24064]
Step 2 of 4: hydroxymethylbilane synthase (EC 2.5.1.61). Genes: hemC (SB78_06690, A0A0C2LXZ1)
  4 porphobilinogen + H2O = hydroxymethylbilane + 4 NH4(+) [RHEA:13185]
Step 4 of 4: uroporphyrinogen decarboxylase (EC 4.1.1.37). Genes: hemE (SB78_04600, A0A0C2QXP7)
  uroporphyrinogen III + 4 H(+) = coproporphyrinogen III + 4 CO2 [RHEA:19865]

Sub-pathway: protoporphyrinogen-IX from coproporphyrinogen-III (O2 route)
Step 1 of 1: coproporphyrinogen oxidase (EC 1.3.3.3). Genes: hemF (SB78_05205, A0A0C2R8H0)
  coproporphyrinogen III + O2 + 2 H(+) = protoporphyrinogen IX + 2 CO2 + 2 H2O [RHEA:18257]

Sub-pathway: protoporphyrin-IX from protoporphyrinogen-IX
Step 1 of 1. Genes: SB78_04590 (A0A0C2LZ00)
  protoporphyrinogen IX + 3 A = protoporphyrin IX + 3 AH2 [RHEA:62000]
